L-serine biosynthesis in Podarcis muralis

Class: Amino-acid biosynthesis. Proteins placed by automatic annotation (unreviewed entries).

Sub-pathway: L-serine from 3-phospho-D-glycerate
Step 1 of 3: phosphoglycerate dehydrogenase (EC 1.1.1.95). Genes: PHGDH (A0A670IG63)
  (2R)-3-phosphoglycerate + NAD(+) = 3-phosphooxypyruvate + NADH + H(+) [RHEA:12641]
Step 2 of 3: phosphoserine transaminase (EC 2.6.1.52). Genes: PSAT1 (A0A670JQM7)
  O-phospho-L-serine + 2-oxoglutarate = 3-phosphooxypyruvate + L-glutamate [RHEA:14329]
Step 3 of 3: phosphoserine phosphatase (EC 3.1.3.3). Genes: PSPH (A0A670KHJ5)
  O-phospho-L-serine + H2O = L-serine + phosphate [RHEA:21208]
  O-phospho-D-serine + H2O = D-serine + phosphate [RHEA:24873]
